Chromatin organisation > post-translational histone modification
Zea mays, MapMan bin assignment (PLAZA 5.0)

Identifier: 12.3
Parent bin: Chromatin organisation
Child terms with annotated genes: Chromatin organisation > post-translational histone modification > histone acetylation (22); Chromatin organisation > post-translational histone modification > histone deacetylation (31); Chromatin organisation > post-translational histone modification > histone lysine methylation (104); Chromatin organisation > post-translational histone modification > histone arginine methylation (5); Chromatin organisation > post-translational histone modification > histone phosphorylation (17); Chromatin organisation > post-translational histone modification > PRC1 bifunctional histone ubiquitination and methylation reader complex (40)

Chromatin organisation > post-translational histone modification > histone acetylation (22):
LOC100191229, LOC100191624, LOC100272912, LOC100273660, LOC100273924, LOC100273936, LOC100274188, LOC100279759, LOC100282463, LOC100282973, LOC100284260, LOC100284452, LOC100382790, LOC100383928, LOC103637041, LOC103650456, LOC103651525, LOC103652593, LOC103654967, LOC109943456, LOC541950, LOC541956

Chromatin organisation > post-translational histone modification > histone deacetylation (31):
- HDA108 (histone deacetylase 108)
- LOC100279451 (uncharacterized LOC100279451)
- LOC103641512 (WD40 repeat-containing protein HOS15)
- LOC100216933 (uncharacterized LOC100216933)
- LOC541972 (histone deacetylase)
- LOC541932 (uncharacterized LOC541932)
- LOC103634740 (paired amphipathic helix protein Sin3-like 4)
- LOC100384613 (uncharacterized LOC100384613)
- LOC100381502 (histone deacetylase complex subunit SAP18)
- LOC101027153 (histone deacetylase 10)
- LOC103629312 (paired amphipathic helix protein Sin3-like 4)
- LOC542636 (histone deacetylase102)
- LOC100384382 (uncharacterized LOC100384382)
- LOC103646802 (WD40 repeat-containing protein HOS15)
- LOC103636373 (histone deacetylase HDT3-like)
- LOC100193206 (uncharacterized LOC100193206)
- LOC100276617 (histone deacetylase HDA101 pseudogene)
- LOC103636374 (histone deacetylase HDT1-like)
- LOC542568 (NAD-dependent protein deacetylase SRT1)
- LOC100279228 (uncharacterized LOC100279228)
- LOC100276938 (uncharacterized LOC100276938)
- LOC100274588 (uncharacterized LOC100274588)
- LOC103649898 (paired amphipathic helix protein Sin3-like 3)
- Zm00001eb230390
- Zm00001eb069250
- LOC541931 (histone deacetylase HDA101)
- LOC100194333 (histone deacetylase complex subunit SAP18)
- LOC109461487 (uncharacterized LOC109461487)
- LOC541883 (RPD3 histone deacetylase homolog)
- Zm00001eb333840
- LOC541953 (histone deacetylase)

Chromatin organisation > post-translational histone modification > histone lysine methylation (104):
LOC542662, LOC100501391, Zm00001eb382210, LOC100280497, LOC103653034, LOC542124, Zm00001eb356690, LOC100282875, LOC100284072, LOC100194312, LOC542512, LOC542076, LOC100276374, LOC100273862, Zm00001eb041060, LOC100280238, LOC100501309, LOC103639146, LOC103636371, LOC100194382, Zm00001eb115730, LOC103631461, LOC103627629, Zm00001eb338670, LOC103635264,
LOC100381880, LOC103653787, Zm00001eb141650, Zm00001eb338120, LOC100383419, LOC100381553, LOC103652628, LOC103627591, LOC100274131, LOC100284830, LOC100280021, LOC100276756, LOC103637730, LOC542678, LOC100216954, LOC100193058, LOC103641378, LOC100274676, LOC542096, LOC103650592, LOC542545, LOC100280056, LOC100192531, LOC103635437, LOC100285586,
LOC103633326, LOC542103, LOC103633287, LOC103626296, LOC103639092, LOC541954, LOC100281678, LOC100276211, LOC103642258, LOC100383440, LOC103626493, LOC103626550, LOC103633018, Zm00001eb287480, LOC103640927, LOC103641305, LOC103637393, LOC103627761, LOC100284576, LOC100284915, LOC542075, LOC100191882, LOC100283168, LOC542659, LOC100194363,
LOC100194077, LOC100193023, LOC100502265, LOC100192749, LOC103653960, LOC100191692, JMJ703_6, LOC103652991, Zm00001eb185890, LOC103651651, LOC103643167, LOC103636385, Zm00001eb036210, LOC100383891, Zm00001eb380670, LOC103632251, LOC100193423, LOC103654986, LOC103649567, LOC541955, LOC103643664, LOC100273578, LOC103650859, LOC100857061, LOC115072891,
LOC542683, LOC100216826, LOC100281525, LOC100125653

Chromatin organisation > post-translational histone modification > histone arginine methylation (5):
- LOC100191934 (uncharacterized LOC100191934)
- LOC100278570 (putative DUF1767 domain containing protein)
- LOC100283446 (uncharacterized LOC100283446)
- LOC100284501 (histone-arginine methyltransferase CARM1)
- LOC100383032 (DNA topoisomerase 3-beta)

Chromatin organisation > post-translational histone modification > histone phosphorylation (17):
LOC100283454 Zm00001eb389340 LOC100286103 LOC100285738 LOC100191291 LOC100384745 LOC100383451 LOC103634938 LOC100502202 Zm00001eb068790 AUR3_0 Zm00001eb383140 LOC100273539 LOC103649605 LOC100282408 LOC103651903 Zm00001eb323010

Chromatin organisation > post-translational histone modification > PRC1 bifunctional histone ubiquitination and methylation reader complex (40):
- LOC100286231 (uncharacterized LOC100286231)
- LOC100383546 (putative RING zinc finger domain superfamily protein)
- LOC100283532 (uncharacterized LOC100283532)
- LOC100501853 (uncharacterized LOC100501853)
- LOC100285109 (uncharacterized LOC100285109)
- LOC100284042 (uncharacterized LOC100284042)
- LOC100382843 (putative RING zinc finger and PHD zinc finger domain family protein)
- LOC100283842 (uncharacterized LOC100283842)
- LOC100279769 (uncharacterized LOC100279769)
- LOC100192747 (ALFIN-like transcription factor)
- LOC100284916 (uncharacterized LOC100284916)
- LOC103632410 (WD repeat and HMG-box DNA-binding protein 1)
- LOC100283630 (uncharacterized LOC100283630)
- LOC103635648 (PHD finger protein ALFIN-LIKE 5)
- LOC100273857 (uncharacterized LOC100273857)
- LOC100279610 (putative RING zinc finger domain superfamily protein)
- LOC100284587 (protein binding protein)
- Zm00001eb043300
- LOC100382023 (uncharacterized LOC100382023)
- LOC103643989 (E3 ubiquitin protein ligase DRIP2)
- LOC100216901 (uncharacterized LOC100216901)
- LOC100281596 (Putative E3 ubiquitin-protein ligase RING1)
- LOC100382051 (putative RING zinc finger domain superfamily protein)
- LOC100193399 (ALFIN-like transcription factor)
- LOC100217096 (uncharacterized LOC100217096)
- LOC100283897 (uncharacterized LOC100283897)
- LOC109944078 (B3 domain-containing protein Os07g0563300)
- LOC100216893 (ALFIN-like transcription factor)
- LOC100283422 (uncharacterized LOC100283422)
- LOC100283100 (uncharacterized LOC100283100)
- LOC100283247 (uncharacterized LOC100283247)
- LOC100192074 (uncharacterized LOC100192074)
- LOC103643715 (E3 ubiquitin protein ligase DRIP2)
- LOC103628223 (putative E3 ubiquitin-protein ligase RING1a)
- LOC100280991 (uncharacterized LOC100280991)
- LOC100191640 (uncharacterized LOC100191640)
- LOC100193016 (uncharacterized LOC100193016)
- LOC100282093 (uncharacterized LOC100282093)
- LOC100285536 (uncharacterized LOC100285536)
- LOC100193116 (uncharacterized LOC100193116)
